Organism: Eucalyptus grandis
Source: MapMan bin assignment (PLAZA 5.0)

Genes assigned to this bin (1):
- LOC104423135 (katanin p60 ATPase-containing subunit A1)

MapMan bin: Cell cycle organisation > cytokinesis > phragmoplast disassembly > Katanin ATP-dependent microtubule severing complex > catalytic component
Identifier: 13.4.4.2.1
Parent bin: Cell cycle organisation > cytokinesis > phragmoplast disassembly > Katanin ATP-dependent microtubule severing complex
